IAA biosynthesis II

Organism: Salvia hispanica
Source: Plant Reactome R-SHI-1119580; GO: indoleacetic acid conjugate metabolic process (GO:0033473)

Inferred computationally, by protein orthology, from the curated rice pathway; names of forms and residue numbers follow that pathway's proteins.

Part of: Hormone signaling, transport, and metabolism

Steps (the source gives no order):

Reaction 1: indole-3-acetyl-ala+H2O->indole-3-acetate+L-alanine
Inputs: indole-3-acetyl-ala + H2O
Outputs: IAA + L-Ala
Location: cytosol
Catalysed by: IAA-amino acid hydrolase, hydrolase activity, acting on carbon-nitrogen (but not peptide) bonds, in linear amides (EC 3.5.1)
Where:
  indole-3-acetyl-ala = N-(indole-3-acetyl)-L-alanine
  IAA = indole-3-acetic acid
  L-Ala = L-alanine zwitterion
  IAA-amino acid hydrolase = any of Homologues of IAA-amino acid hydrolase ILR1-like 1, g6180, g8243
  Homologues of IAA-amino acid hydrolase ILR1-like 1 = any of g38262, g35724

Reaction 2: indole-3-acetyl-leu+H2O->indole-3-acetate+L-leucine
Inputs: indole-3-acetyl-leu + H2O
Outputs: L-Leu + IAA
Location: cytosol
Where:
  indole-3-acetyl-leu = N-(indole-3-acetyl)-L-leucine
  L-Leu = L-leucine zwitterion

Members (4): g35724, g38262, g6180, g8243